MapMan bin: Carbohydrate metabolism > nucleotide sugar biosynthesis > UDP-D-glucuronic acid biosynthesis > myo-inositol oxidation pathway (MIOP) > multifunctional UDP-monosaccharide pyrophosphorylase
Species: Solanum lycopersicum
Database: MapMan bin assignment (MapMan store resource 539)
Identifier: 3.13.3.2.3
Parent bin: Carbohydrate metabolism > nucleotide sugar biosynthesis > UDP-D-glucuronic acid biosynthesis > myo-inositol oxidation pathway (MIOP)

Genes assigned to this bin (1):
- LOC101247010 (UDP-sugar pyrophosphorylase)
